# Carbon fixation pathways in prokaryotes - Chromobacterium rhizoryzae
KEGG pathway crz00720
Organism: Chromobacterium rhizoryzae (Prokaryotes > Bacteria > Betaproteobacteria > Chromobacterium)
Projected from a reference pathway through KEGG orthologs, so not all of it need apply to this organism.
Class: Metabolism > Energy metabolism

[Phosphate acetyltransferase-acetate kinase pathway, acetyl-CoA => acetate (module M00579, complete in this genome)]
(1) Acetyl-CoA <=> Acetyl phosphate. Acetyl-CoA + Orthophosphate <=> CoA + Acetyl phosphate (R00230, EC 2.3.1.8). Catalysed by phosphate acetyltransferase: D1345_03300; phosphate acetyltransferase: D1345_13470, D1345_15550.
(2) Acetyl phosphate <=> Acetate. ATP + Acetate <=> ADP + Acetyl phosphate (R00315, EC 2.7.2.1). Catalysed by acetate kinase: D1345_13475, D1345_03295.

[Reductive citrate cycle (Arnon-Buchanan cycle) (module M00173, partly present)]
(1) Acetyl-CoA => Pyruvate. Reaction R01196 or R10866. No gene is listed for this step.
(2) Pyruvate => Phosphoenolpyruvate. ATP + Pyruvate + H2O <=> AMP + Phosphoenolpyruvate + Orthophosphate (R00199, EC 2.7.9.2). Catalysed by pyruvate, water dikinase: D1345_03465.
(3) Phosphoenolpyruvate => Oxaloacetate. Orthophosphate + Oxaloacetate <=> H2O + Phosphoenolpyruvate + CO2 (R00345, EC 4.1.1.31). Catalysed by phosphoenolpyruvate carboxylase: D1345_21760.
(4) Oxaloacetate => (S)-Malate. (S)-Malate + NAD+ <=> Oxaloacetate + NADH + H+ (R00342, EC 1.1.1.37). Catalysed by malate dehydrogenase: D1345_03775.
(5) (S)-Malate <=> Fumarate. (S)-Malate <=> Fumarate + H2O (R01082, EC 4.2.1.2). Catalysed by fumarate hydratase, class I: D1345_05795; fumarate hydratase, class II: fumC (D1345_08955).
(6) Fumarate <=> Succinate. Quinone + Succinate <=> Hydroquinone + Fumarate (R02164, EC 1.3.5.1). Catalysed by succinate dehydrogenase flavoprotein subunit: sdhA (D1345_03795); succinate dehydrogenase iron-sulfur subunit: D1345_03800; succinate dehydrogenase cytochrome b subunit: sdhC (D1345_03785); succinate dehydrogenase membrane anchor subunit: sdhD (D1345_03790); succinate dehydrogenase flavoprotein subunit: D1345_15105; succinate dehydrogenase iron-sulfur subunit: D1345_15100; succinate dehydrogenase subunit C: D1345_15095; succinate dehydrogenase subunit D: frdD (D1345_15090).
(7) Succinate => Succinyl-CoA. ATP + Succinate + CoA <=> ADP + Orthophosphate + Succinyl-CoA (R00405, EC 6.2.1.5). Catalysed by succinyl-CoA synthetase alpha subunit: D1345_03840; succinyl-CoA synthetase beta subunit: D1345_03835.
(8) Succinyl-CoA => 2-Oxoglutarate. Reaction R01197. No gene is listed for this step.
(9) 2-Oxoglutarate => Isocitrate. Isocitrate + NADP+ <=> 2-Oxoglutarate + CO2 + NADPH + H+ (R00267, EC 1.1.1.42). Catalysed by isocitrate dehydrogenase: D1345_17760, D1345_17765.
(10) Isocitrate => cis-Aconitate. Isocitrate <=> cis-Aconitate + H2O (R01900, EC 4.2.1.3). Catalysed by aconitate hydratase: acnA (D1345_08960); aconitate hydratase 2 / 2-methylisocitrate dehydratase: acnB (D1345_11335).
(11) cis-Aconitate => Citrate. Citrate <=> cis-Aconitate + H2O (R01325, EC 4.2.1.3). Catalysed by aconitate hydratase: acnA; aconitate hydratase 2 / 2-methylisocitrate dehydratase: acnB.
(12) Citrate => (3S)-Citryl-CoA. Reaction R01322. No gene is listed for this step.
(13) (3S)-Citryl-CoA => Oxaloacetate + Acetyl-CoA. Reaction R00354. No gene is listed for this step.

[Further reactions]
* Acetyl-CoA => Malonyl-CoA. ATP + Acetyl-CoA + HCO3- <=> ADP + Orthophosphate + Malonyl-CoA (R00742, EC 6.4.1.2). Catalysed by acetyl-CoA carboxylase, biotin carboxylase subunit: accC (D1345_03255); acetyl-CoA carboxylase carboxyl transferase subunit alpha: D1345_13905; acetyl-CoA carboxylase carboxyl transferase subunit beta: D1345_08070; acetyl-CoA carboxylase biotin carboxyl carrier protein: D1345_03250.
* Acetoacetyl-CoA => Acetyl-CoA. 2 Acetyl-CoA <=> CoA + Acetoacetyl-CoA (R00238, EC 2.3.1.9). Catalysed by acetyl-CoA C-acetyltransferase: D1345_08250, D1345_09640.
* 10-Formyltetrahydrofolate => 5,10-Methenyltetrahydrofolate. 5,10-Methenyltetrahydrofolate + H2O <=> 10-Formyltetrahydrofolate + H+ (R01655, EC 3.5.4.9). Catalysed by methylenetetrahydrofolate dehydrogenase (NADP+) / methenyltetrahydrofolate cyclohydrolase: folD (D1345_15920).
* 5,10-Methenyltetrahydrofolate => 5,10-Methylenetetrahydrofolate. 5,10-Methylenetetrahydrofolate + NADP+ <=> 5,10-Methenyltetrahydrofolate + NADPH (R01220, EC 1.5.1.5). Catalysed by methylenetetrahydrofolate dehydrogenase (NADP+) / methenyltetrahydrofolate cyclohydrolase: folD.
* 5,10-Methylenetetrahydrofolate => 5-Methyltetrahydrofolate. 5-Methyltetrahydrofolate + NAD+ <=> 5,10-Methylenetetrahydrofolate + NADH + H+ (R07168, EC 1.5.1.54). Catalysed by methylenetetrahydrofolate reductase (NADH): metF (D1345_17875).
* Acetate => Acetyl-CoA. ATP + Acetate + CoA <=> AMP + Diphosphate + Acetyl-CoA (R00235, EC 6.2.1.1). Catalysed by acetyl-CoA synthetase: acs (D1345_06780).

[Modules complete in this genome]
* Phosphate acetyltransferase-acetate kinase pathway, acetyl-CoA => acetate (M00579)
